AMP biosynthesis via salvage pathway in Candidatus Nitrosopumilus koreensis AR1

Class: Purine metabolism. Proteins placed by automatic annotation (unreviewed entries).

Sub-pathway: AMP from adenine
Step 1 of 1: adenine phosphoribosyltransferase (EC 2.4.2.7). Genes: apt (NKOR_07725, K0BAG4)
  AMP + diphosphate = 5-phospho-alpha-D-ribose 1-diphosphate + adenine [RHEA:16609]
